Chorismate biosynthesis in Aspergillus homomorphus CBS 101889

Class: Metabolic intermediate biosynthesis. Proteins placed by automatic annotation (unreviewed entries).

Sub-pathway: chorismate from D-erythrose 4-phosphate and phosphoenolpyruvate
Step 1 of 7: 3-deoxy-7-phosphoheptulonate synthase (EC 2.5.1.54). Genes: BO97DRAFT_362350 (A0A395I724)
  D-erythrose 4-phosphate + phosphoenolpyruvate + H2O = 7-phospho-2-dehydro-3-deoxy-D-arabino-heptonate + phosphate [RHEA:14717]
Step 6 of 7: 3-phosphoshikimate 1-carboxyvinyltransferase (EC 2.5.1.19); 3-dehydroquinate synthase (EC 4.2.3.4); 3-dehydroquinate dehydratase (EC 4.2.1.10); shikimate dehydrogenase (NADP(+)) (EC 1.1.1.25); shikimate kinase (EC 2.7.1.71). Genes: BO97DRAFT_420476 (A0A395ID53)
  3-phosphoshikimate + phosphoenolpyruvate = 5-O-(1-carboxyvinyl)-3-phosphoshikimate + phosphate [RHEA:21256]
  7-phospho-2-dehydro-3-deoxy-D-arabino-heptonate = 3-dehydroquinate + phosphate [RHEA:21968]
  3-dehydroquinate = 3-dehydroshikimate + H2O [RHEA:21096]
  shikimate + NADP(+) = 3-dehydroshikimate + NADPH + H(+) [RHEA:17737]
  shikimate + ATP = 3-phosphoshikimate + ADP + H(+) [RHEA:13121]
Step 7 of 7: chorismate synthase (EC 4.2.3.5). Genes: BO97DRAFT_374566 (A0A395HRM6)
  5-O-(1-carboxyvinyl)-3-phosphoshikimate = chorismate + phosphate [RHEA:21020]
